Clusters of the STRING functional association network
Organism: Pseudomonas koreensis
Each line gives the genes, then the name.

ANH96081.1 (Thioesterase); ANH96082.1 (Fis family transcriptional regulator); ANH96083.1 (ATPase); ANH96088.1 (Hypothetical protein); aguA (Agmatine deiminase); ANH96090.1 (Hypothetical protein); speA (Arginine decarboxylase); ANH96807.1 (Amino acid permease); ANH98044.1 (Peptidyl-arginine deiminase); ANH98045.1 (N-carbamoylputrescine amidase); ANH98046.1 (ABC transporter substrate-binding protein); ANH98047.1 (Agmatine deiminase) -> Mixed, incl. Agmatine deiminase activity, and Regulation of organic acid transport
ANH96081.1 (Thioesterase); ANH96082.1 (Fis family transcriptional regulator); ANH96083.1 (ATPase); ANH96088.1 (Hypothetical protein); ANH96807.1 (Amino acid permease) -> Mixed, incl. Regulation of organic acid transport, and Phosphotransferase enzyme family
ANH96615.1 (Rod shape-determining protein); ANH96616.1 (Rod shape-determining protein MreC); mreD (Rod shape-determining protein MreD); mrdA (Penicillin-binding protein 2); mrdB (Rod shape-determining protein RodA); mrdA-2 (Penicillin-binding protein 2) -> Mixed, incl. Penicillin-binding Protein dimerisation domain, and Cell cycle protein
aguA (Agmatine deiminase); speA (Arginine decarboxylase); ANH98044.1 (Peptidyl-arginine deiminase); ANH98045.1 (N-carbamoylputrescine amidase); ANH98046.1 (ABC transporter substrate-binding protein); ANH98047.1 (Agmatine deiminase) -> Agmatine deiminase activity, and Pyridoxal-dependent decarboxylase, pyridoxal binding domain
ANH96411.1 (Hypothetical protein); ANH96412.1 (Hypothetical protein); ANH96414.1 (Hypothetical protein); ANH96415.1 (Hypothetical protein); ANH96416.1 (NUDIX hydrolase); ANH96417.1 (Translation initiation factor Sui1) -> Mixed, incl. Intramolecular oxidoreductase activity, transposing C=C bonds, and Initiation factor
ANH96343.1 (Branched chain amino acid ABC transporter substrate-binding protein); ANH96344.1 (LivHMGF is the membrane component of the LIV-I/LS branched-chain amino); ANH96345.1 (Branched-chain amino acid ABC transporter permease); ANH96346.1 (ABC transporter ATP-binding protein); ANH96347.1 (ABC transporter ATP-binding protein); ANH96351.1 (Protein hupE); ureG (Urease accessory protein UreG); ureF (Urease accessory protein UreF); ureE (Urease accessory protein UreE); ureC (Urease subunit alpha); ureB (Urease subunit beta); ANH96371.1 (Acetyltransferase); ANH96372.1 (Acetyltransferase); ureA (Urease subunit gamma); ureD (Urease accessory protein UreD); urtE (Urea ABC transporter ATP-binding subunit UrtE); ANH96376.1 (Urea ABC transporter ATP-binding protein UrtD); ANH96377.1 (Urea ABC transporter permease subunit UrtC); ANH96378.1 (Urea ABC transporter permease subunit UrtB); urtA (Urea ABC transporter substrate-binding protein); ANH97003.1 (Hypothetical protein); ANH97004.1 (DUF2063 domain-containing protein); ANH97005.1 (Hypothetical protein); ANH97006.1 (Hypothetical protein); ANH97007.1 (ABC transporter ATP-binding protein); LivG (High-affinity branched-chain amino acid ABC transporter ATP-binding pr); LivM (High-affinity branched-chain amino acid ABC transporter permease LivM); ANH97010.1 (LivHMGF is the membrane component of the LIV-I/LS branched-chain amino); ANH97011.1 (Leucine ABC transporter subunit substrate-binding protein LivK); ANH97193.1 (Hypothetical protein); ANH97194.1 (Hypothetical protein); ANH97195.1 (Hypothetical protein); ANH97196.1 (Hypothetical protein); ANH97197.1 (Hypothetical protein); ANH97198.1 (Hypothetical protein); ANH97200.1 (Hypothetical protein); ANH97201.1 (Hypothetical protein); ANH99098.1 (Copper-binding protein); ANH99725.1 (Peptidase); ANH99726.1 (Thiol oxidoreductase); ANH99727.1 (Imelysin); ANH99728.1 (Hypothetical protein); ANH99804.1 (Hypothetical protein); ANH99805.1 (Fimbrial assembly protein); ANH99806.1 (Pilus assembly protein); ANH99807.1 (Hypothetical protein); ANH99808.1 (Pilus assembly protein PapC); ANH99809.1 (Fimbrial assembly protein); tadA (tRNA-specific adenosine deaminase); ANH99822.1 (Copper oxidase); ANI00835.1 (Fatty acid methyltransferase); ANI00836.1 (DUF2063 domain-containing protein); ANI00837.1 (Hypothetical protein); ANI00838.1 (Hypothetical protein) -> Mixed, incl. Branched-chain amino acid transport, and Nickel cation binding
ANH97003.1 (Hypothetical protein); ANH97004.1 (DUF2063 domain-containing protein); ANH97005.1 (Hypothetical protein); ANH97006.1 (Hypothetical protein); ANH97193.1 (Hypothetical protein); ANH97194.1 (Hypothetical protein); ANH97195.1 (Hypothetical protein); ANH97196.1 (Hypothetical protein); ANH97197.1 (Hypothetical protein); ANH97198.1 (Hypothetical protein); ANH97200.1 (Hypothetical protein); ANH97201.1 (Hypothetical protein); ANH99098.1 (Copper-binding protein); ANH99725.1 (Peptidase); ANH99726.1 (Thiol oxidoreductase); ANH99727.1 (Imelysin); ANH99728.1 (Hypothetical protein); ANH99804.1 (Hypothetical protein); ANH99805.1 (Fimbrial assembly protein); ANH99806.1 (Pilus assembly protein); ANH99807.1 (Hypothetical protein); ANH99808.1 (Pilus assembly protein PapC); ANH99809.1 (Fimbrial assembly protein); tadA (tRNA-specific adenosine deaminase); ANH99822.1 (Copper oxidase); ANI00835.1 (Fatty acid methyltransferase); ANI00836.1 (DUF2063 domain-containing protein); ANI00837.1 (Hypothetical protein); ANI00838.1 (Hypothetical protein) -> Mostly uncharacterized, incl. Putative DNA-binding domain, and CS1 type fimbrial major subunit
ANH97003.1 (Hypothetical protein); ANH97004.1 (DUF2063 domain-containing protein); ANH97005.1 (Hypothetical protein); ANH97006.1 (Hypothetical protein); ANH99098.1 (Copper-binding protein); ANH99725.1 (Peptidase); ANH99726.1 (Thiol oxidoreductase); ANH99727.1 (Imelysin); ANH99728.1 (Hypothetical protein); tadA (tRNA-specific adenosine deaminase); ANH99822.1 (Copper oxidase); ANI00835.1 (Fatty acid methyltransferase); ANI00836.1 (DUF2063 domain-containing protein); ANI00837.1 (Hypothetical protein); ANI00838.1 (Hypothetical protein) -> Mixed, incl. Putative DNA-binding domain, and Protein of unknown function (DUF692)
ANH97003.1 (Hypothetical protein); ANH97004.1 (DUF2063 domain-containing protein); ANH97005.1 (Hypothetical protein); ANH97006.1 (Hypothetical protein); ANI00836.1 (DUF2063 domain-containing protein); ANI00837.1 (Hypothetical protein); ANI00838.1 (Hypothetical protein) -> Mixed, incl. Putative DNA-binding domain, and Protein of unknown function (DUF692)
ANH99098.1 (Copper-binding protein); ANH99725.1 (Peptidase); ANH99726.1 (Thiol oxidoreductase); ANH99727.1 (Imelysin); ANH99728.1 (Hypothetical protein); tadA (tRNA-specific adenosine deaminase); ANH99822.1 (Copper oxidase) -> Mixed, incl. Imelysin, and Multicopper oxidase
ANH97193.1 (Hypothetical protein); ANH97194.1 (Hypothetical protein); ANH97195.1 (Hypothetical protein); ANH97196.1 (Hypothetical protein); ANH97197.1 (Hypothetical protein); ANH97198.1 (Hypothetical protein); ANH97200.1 (Hypothetical protein); ANH97201.1 (Hypothetical protein); ANH99804.1 (Hypothetical protein); ANH99805.1 (Fimbrial assembly protein); ANH99806.1 (Pilus assembly protein); ANH99807.1 (Hypothetical protein); ANH99808.1 (Pilus assembly protein PapC); ANH99809.1 (Fimbrial assembly protein) -> Mixed, incl. CS1 type fimbrial major subunit, and Protein of unknown function (DUF454)
ANH97194.1 (Hypothetical protein); ANH97195.1 (Hypothetical protein); ANH97196.1 (Hypothetical protein); ANH97197.1 (Hypothetical protein); ANH97198.1 (Hypothetical protein) -> Uncharacterized
ANH99804.1 (Hypothetical protein); ANH99805.1 (Fimbrial assembly protein); ANH99806.1 (Pilus assembly protein); ANH99807.1 (Hypothetical protein); ANH99808.1 (Pilus assembly protein PapC) -> Mixed, incl. CS1 type fimbrial major subunit, and Protein folding chaperone
ANH96343.1 (Branched chain amino acid ABC transporter substrate-binding protein); ANH96344.1 (LivHMGF is the membrane component of the LIV-I/LS branched-chain amino); ANH96345.1 (Branched-chain amino acid ABC transporter permease); ANH96346.1 (ABC transporter ATP-binding protein); ANH96347.1 (ABC transporter ATP-binding protein); ANH96351.1 (Protein hupE); ureG (Urease accessory protein UreG); ureF (Urease accessory protein UreF); ureE (Urease accessory protein UreE); ureC (Urease subunit alpha); ureB (Urease subunit beta); ANH96371.1 (Acetyltransferase); ANH96372.1 (Acetyltransferase); ureA (Urease subunit gamma); ureD (Urease accessory protein UreD); urtE (Urea ABC transporter ATP-binding subunit UrtE); ANH96376.1 (Urea ABC transporter ATP-binding protein UrtD); ANH96377.1 (Urea ABC transporter permease subunit UrtC); ANH96378.1 (Urea ABC transporter permease subunit UrtB); urtA (Urea ABC transporter substrate-binding protein); ANH97007.1 (ABC transporter ATP-binding protein); LivG (High-affinity branched-chain amino acid ABC transporter ATP-binding pr); LivM (High-affinity branched-chain amino acid ABC transporter permease LivM); ANH97010.1 (LivHMGF is the membrane component of the LIV-I/LS branched-chain amino); ANH97011.1 (Leucine ABC transporter subunit substrate-binding protein LivK) -> Branched-chain amino acid transport, and Nickel cation binding
ANH96343.1 (Branched chain amino acid ABC transporter substrate-binding protein); ANH96344.1 (LivHMGF is the membrane component of the LIV-I/LS branched-chain amino); ANH96345.1 (Branched-chain amino acid ABC transporter permease); ANH96346.1 (ABC transporter ATP-binding protein); ANH96347.1 (ABC transporter ATP-binding protein); urtE (Urea ABC transporter ATP-binding subunit UrtE); ANH96376.1 (Urea ABC transporter ATP-binding protein UrtD); ANH96377.1 (Urea ABC transporter permease subunit UrtC); ANH96378.1 (Urea ABC transporter permease subunit UrtB); urtA (Urea ABC transporter substrate-binding protein); ANH97007.1 (ABC transporter ATP-binding protein); LivG (High-affinity branched-chain amino acid ABC transporter ATP-binding pr); LivM (High-affinity branched-chain amino acid ABC transporter permease LivM); ANH97010.1 (LivHMGF is the membrane component of the LIV-I/LS branched-chain amino); ANH97011.1 (Leucine ABC transporter subunit substrate-binding protein LivK) -> Branched-chain amino acid transport, and Periplasmic binding protein domain
ANH96344.1 (LivHMGF is the membrane component of the LIV-I/LS branched-chain amino); ANH96345.1 (Branched-chain amino acid ABC transporter permease); ANH96346.1 (ABC transporter ATP-binding protein); ANH96347.1 (ABC transporter ATP-binding protein); ANH97007.1 (ABC transporter ATP-binding protein); LivG (High-affinity branched-chain amino acid ABC transporter ATP-binding pr); LivM (High-affinity branched-chain amino acid ABC transporter permease LivM); ANH97010.1 (LivHMGF is the membrane component of the LIV-I/LS branched-chain amino) -> Branched-chain amino acid transmembrane transporter activity
urtE (Urea ABC transporter ATP-binding subunit UrtE); ANH96376.1 (Urea ABC transporter ATP-binding protein UrtD); ANH96377.1 (Urea ABC transporter permease subunit UrtC); ANH96378.1 (Urea ABC transporter permease subunit UrtB); urtA (Urea ABC transporter substrate-binding protein) -> Branched-chain amino acid ATP-binding cassette transporter, and Branched-chain amino acid transport system / permease component
ureG (Urease accessory protein UreG); ureF (Urease accessory protein UreF); ureE (Urease accessory protein UreE); ureC (Urease subunit alpha); ureB (Urease subunit beta); ureA (Urease subunit gamma); ureD (Urease accessory protein UreD) -> Nickel cation binding
ANH95991.1 (Aminotransferase); ANH96742.1 (Carboxylesterase); ANH96792.1 (acyl-CoA thioesterase); ANI00911.1 (Hypothetical protein); ANH96826.1 (Hypothetical protein); ANH96827.1 (Hypothetical protein); ANH96828.1 (Alpha/beta hydrolase); ANH96829.1 (Hypothetical protein); ANH98760.1 (Hypothetical protein); ANH98785.1 (Phospholipase); ANH99890.1 (Hypothetical protein); ANH99891.1 (Hypothetical protein); ANH99892.1 (Hypothetical protein); ANI01013.1 (Transcriptional regulator); ANH99893.1 (Hypothetical protein); ANI00477.1 (acyl-CoA thioesterase); ANI00486.1 (Hemolysin III) -> Mostly uncharacterized, incl. Long-chain fatty acyl-CoA binding, and Prolyl oligopeptidase family
ANH96742.1 (Carboxylesterase); ANH96792.1 (acyl-CoA thioesterase); ANI00911.1 (Hypothetical protein); ANH96826.1 (Hypothetical protein); ANH96827.1 (Hypothetical protein); ANH96828.1 (Alpha/beta hydrolase); ANH96829.1 (Hypothetical protein); ANH98760.1 (Hypothetical protein); ANH98785.1 (Phospholipase); ANI00477.1 (acyl-CoA thioesterase) -> Mixed, incl. Long-chain fatty acyl-CoA binding, and Prolyl oligopeptidase family
ANH96742.1 (Carboxylesterase); ANH96792.1 (acyl-CoA thioesterase); ANH98760.1 (Hypothetical protein); ANH98785.1 (Phospholipase); ANI00477.1 (acyl-CoA thioesterase) -> Long-chain fatty acyl-CoA binding, and Prolyl oligopeptidase family
ANI00911.1 (Hypothetical protein); ANH96826.1 (Hypothetical protein); ANH96827.1 (Hypothetical protein); ANH96828.1 (Alpha/beta hydrolase); ANH96829.1 (Hypothetical protein) -> Mixed, incl. Regulation of nitric oxide metabolic process, and Serine aminopeptidase, S33
ANH99890.1 (Hypothetical protein); ANH99891.1 (Hypothetical protein); ANH99892.1 (Hypothetical protein); ANI01013.1 (Transcriptional regulator); ANH99893.1 (Hypothetical protein) -> Mixed, incl. Response to antibiotic
ANH96332.1 (IMP dehydrogenase); ANH96333.1 (Molybdopterin oxidoreductase); ANH96334.1 (Transglutaminase); ANH97330.1 (TetR family transcriptional regulator); ANH97331.1 (Hypothetical protein); ANH97337.1 (Hypothetical protein); actP (Cation acetate symporter); ANH97458.1 (Hypothetical protein); ANH97459.1 (Hypothetical protein); ANH97460.1 (Transglutaminase); ANH97527.1 (Hypothetical protein); ANH98502.1 (Hydrolase); ANI00390.1 (Cyclic nucleotide-binding protein); ANI00391.1 (DNA polymerase III subunit epsilon) -> Mixed, incl. Transglutaminase/protease-like homologues, and Circularly permuted ATP-grasp type 2
ANH96332.1 (IMP dehydrogenase); ANH96333.1 (Molybdopterin oxidoreductase); ANH96334.1 (Transglutaminase); ANH97458.1 (Hypothetical protein); ANH97459.1 (Hypothetical protein); ANH97460.1 (Transglutaminase) -> Transglutaminase/protease-like homologues, and Circularly permuted ATP-grasp type 2
ANH97330.1 (TetR family transcriptional regulator); ANH97331.1 (Hypothetical protein); ANH97337.1 (Hypothetical protein); actP (Cation acetate symporter); ANH98502.1 (Hydrolase); ANI00390.1 (Cyclic nucleotide-binding protein); ANI00391.1 (DNA polymerase III subunit epsilon) -> Mixed, incl. [protein-PII] uridylyltransferase activity, and Sodium:solute symporter family
ANH95954.1 (Lipase); ANI00886.1 (Hypothetical protein); ANH95955.1 (Hypothetical protein); ANH95956.1 (Hypothetical protein); ANH95957.1 (Type IV secretion protein Rhs); ANH95958.1 (Hypothetical protein); ANH96246.1 (Type IV secretion protein Rhs); ANH96247.1 (Hypothetical protein); ANH96248.1 (Hypothetical protein); ANH96413.1 (Type VI secretion protein); ANH96419.1 (Type VI secretion protein); ANH97703.1 (Type IV secretion protein Rhs); ANH98020.1 (Hypothetical protein); ANH98021.1 (Type IV secretion protein Rhs); ANH98367.1 (Type IV secretion protein Rhs); ANH98368.1 (Hypothetical protein); ANH98369.1 (Hypothetical protein); ANH98370.1 (Hypothetical protein); ANH98371.1 (Hypothetical protein); ANH98685.1 (Hypothetical protein); ANH98686.1 (Hypothetical protein); ANH98687.1 (Hypothetical protein); ANH98688.1 (Hypothetical protein); ANH98689.1 (Hypothetical protein); ANH98736.1 (Fructose-bisphosphate aldolase); ANH98737.1 (Type VI secretion system protein); ANH98738.1 (Hypothetical protein); ANH98809.1 (Hypothetical protein); ANH98810.1 (Type IV secretion protein Rhs); A8L59_26130 (Hypothetical protein); ANI01049.1 (Hypothetical protein); ANI00750.1 (Hypothetical protein); ANI00751.1 (Calcium-binding protein); ANI01050.1 (Hypothetical protein); ANI00752.1 (Type IV secretion protein Rhs); ANI00753.1 (Serine/threonine protein kinase); ANI00754.1 (Protein phosphatase); ANI00755.1 (Type VI secretion protein VasK); ANI00756.1 (Hypothetical protein); ANI00757.1 (Type VI secretion system-associated protein); tssJ (Type VI secretion system-associated lipoprotein); tagH (Hypothetical protein); ANI00760.1 (Type VI secretion protein); ANI00762.1 (ClpV1 family T6SS ATPase); tssG (Type VI secretion protein); vasA (Type VI secretion protein); ANI00765.1 (Hypothetical protein); ANI00766.1 (Hypothetical protein); tssE (Type VI secretion protein); tssC (Type VI secretion protein); tssB (Type VI secretion system-associated protein); ANI00770.1 (Type VI secretion system ImpA domain-containing protein); ANI00771.1 (Type IV secretion protein Rhs); ANI01052.1 (Hypothetical protein); ANI01051.1 (Hypothetical protein); ANI00772.1 (Hypothetical protein) -> Mixed, incl. Protein secretion, and Protein of unknown function (DUF2931)
ANH95954.1 (Lipase); ANI00886.1 (Hypothetical protein); ANH95955.1 (Hypothetical protein); ANH95956.1 (Hypothetical protein); ANH95957.1 (Type IV secretion protein Rhs); ANH95958.1 (Hypothetical protein); ANH96246.1 (Type IV secretion protein Rhs); ANH96247.1 (Hypothetical protein); ANH96248.1 (Hypothetical protein); ANH96413.1 (Type VI secretion protein); ANH96419.1 (Type VI secretion protein); ANH97703.1 (Type IV secretion protein Rhs); ANH98020.1 (Hypothetical protein); ANH98021.1 (Type IV secretion protein Rhs); ANH98367.1 (Type IV secretion protein Rhs); ANH98368.1 (Hypothetical protein); ANH98369.1 (Hypothetical protein); ANH98370.1 (Hypothetical protein); ANH98371.1 (Hypothetical protein); ANH98736.1 (Fructose-bisphosphate aldolase); ANH98737.1 (Type VI secretion system protein); ANH98738.1 (Hypothetical protein); ANH98809.1 (Hypothetical protein); ANH98810.1 (Type IV secretion protein Rhs); A8L59_26130 (Hypothetical protein); ANI01049.1 (Hypothetical protein); ANI00750.1 (Hypothetical protein); ANI00751.1 (Calcium-binding protein); ANI01050.1 (Hypothetical protein); ANI00752.1 (Type IV secretion protein Rhs); ANI00753.1 (Serine/threonine protein kinase); ANI00754.1 (Protein phosphatase); ANI00755.1 (Type VI secretion protein VasK); ANI00756.1 (Hypothetical protein); ANI00757.1 (Type VI secretion system-associated protein); tssJ (Type VI secretion system-associated lipoprotein); tagH (Hypothetical protein); ANI00760.1 (Type VI secretion protein); ANI00762.1 (ClpV1 family T6SS ATPase); tssG (Type VI secretion protein); vasA (Type VI secretion protein); ANI00765.1 (Hypothetical protein); ANI00766.1 (Hypothetical protein); tssE (Type VI secretion protein); tssC (Type VI secretion protein); tssB (Type VI secretion system-associated protein); ANI00770.1 (Type VI secretion system ImpA domain-containing protein); ANI00771.1 (Type IV secretion protein Rhs); ANI01052.1 (Hypothetical protein); ANI01051.1 (Hypothetical protein); ANI00772.1 (Hypothetical protein) -> Mixed, incl. Protein secretion, and Type VI secretion system effector, Hcp
ANH96246.1 (Type IV secretion protein Rhs); ANH96247.1 (Hypothetical protein); ANH96248.1 (Hypothetical protein); ANH96413.1 (Type VI secretion protein); ANH96419.1 (Type VI secretion protein); ANH97703.1 (Type IV secretion protein Rhs); ANH98020.1 (Hypothetical protein); ANH98021.1 (Type IV secretion protein Rhs); ANH98367.1 (Type IV secretion protein Rhs); ANH98368.1 (Hypothetical protein); ANH98369.1 (Hypothetical protein); ANH98370.1 (Hypothetical protein); ANH98371.1 (Hypothetical protein); ANH98736.1 (Fructose-bisphosphate aldolase); ANH98737.1 (Type VI secretion system protein); ANH98738.1 (Hypothetical protein); ANH98809.1 (Hypothetical protein); ANH98810.1 (Type IV secretion protein Rhs); A8L59_26130 (Hypothetical protein); ANI01049.1 (Hypothetical protein); ANI00750.1 (Hypothetical protein); ANI00751.1 (Calcium-binding protein); ANI01050.1 (Hypothetical protein); ANI00752.1 (Type IV secretion protein Rhs); ANI00753.1 (Serine/threonine protein kinase); ANI00754.1 (Protein phosphatase); ANI00755.1 (Type VI secretion protein VasK); ANI00756.1 (Hypothetical protein); ANI00757.1 (Type VI secretion system-associated protein); tssJ (Type VI secretion system-associated lipoprotein); tagH (Hypothetical protein); ANI00760.1 (Type VI secretion protein); ANI00762.1 (ClpV1 family T6SS ATPase); tssG (Type VI secretion protein); vasA (Type VI secretion protein); ANI00765.1 (Hypothetical protein); ANI00766.1 (Hypothetical protein); tssE (Type VI secretion protein); tssC (Type VI secretion protein); tssB (Type VI secretion system-associated protein); ANI00770.1 (Type VI secretion system ImpA domain-containing protein) -> Mixed, incl. Protein secretion, and Type VI secretion system effector, Hcp
ANH96413.1 (Type VI secretion protein); ANH96419.1 (Type VI secretion protein); ANH97703.1 (Type IV secretion protein Rhs); ANH98020.1 (Hypothetical protein); ANH98021.1 (Type IV secretion protein Rhs); ANH98736.1 (Fructose-bisphosphate aldolase); ANH98737.1 (Type VI secretion system protein); ANH98738.1 (Hypothetical protein); ANH98809.1 (Hypothetical protein); ANH98810.1 (Type IV secretion protein Rhs); A8L59_26130 (Hypothetical protein); ANI01049.1 (Hypothetical protein); ANI00750.1 (Hypothetical protein); ANI00751.1 (Calcium-binding protein); ANI01050.1 (Hypothetical protein); ANI00752.1 (Type IV secretion protein Rhs); ANI00753.1 (Serine/threonine protein kinase); ANI00754.1 (Protein phosphatase); ANI00755.1 (Type VI secretion protein VasK); ANI00756.1 (Hypothetical protein); ANI00757.1 (Type VI secretion system-associated protein); tssJ (Type VI secretion system-associated lipoprotein); tagH (Hypothetical protein); ANI00760.1 (Type VI secretion protein); ANI00762.1 (ClpV1 family T6SS ATPase); tssG (Type VI secretion protein); vasA (Type VI secretion protein); ANI00765.1 (Hypothetical protein); ANI00766.1 (Hypothetical protein); tssE (Type VI secretion protein); tssC (Type VI secretion protein); tssB (Type VI secretion system-associated protein); ANI00770.1 (Type VI secretion system ImpA domain-containing protein) -> Protein secretion, and Type VI secretion system effector, Hcp
ANH96413.1 (Type VI secretion protein); ANH96419.1 (Type VI secretion protein); ANH97703.1 (Type IV secretion protein Rhs); ANH98020.1 (Hypothetical protein); ANH98021.1 (Type IV secretion protein Rhs); ANH98809.1 (Hypothetical protein); ANH98810.1 (Type IV secretion protein Rhs); ANI00750.1 (Hypothetical protein); ANI00751.1 (Calcium-binding protein); ANI01050.1 (Hypothetical protein); ANI00752.1 (Type IV secretion protein Rhs); ANI00753.1 (Serine/threonine protein kinase); ANI00754.1 (Protein phosphatase); ANI00755.1 (Type VI secretion protein VasK); ANI00756.1 (Hypothetical protein); ANI00757.1 (Type VI secretion system-associated protein); tssJ (Type VI secretion system-associated lipoprotein); tagH (Hypothetical protein); ANI00760.1 (Type VI secretion protein); ANI00762.1 (ClpV1 family T6SS ATPase); tssG (Type VI secretion protein); vasA (Type VI secretion protein); ANI00765.1 (Hypothetical protein); ANI00766.1 (Hypothetical protein); tssE (Type VI secretion protein); tssC (Type VI secretion protein); tssB (Type VI secretion system-associated protein); ANI00770.1 (Type VI secretion system ImpA domain-containing protein) -> Protein secretion, and Type VI secretion system effector, Hcp
ANH96413.1 (Type VI secretion protein); ANH96419.1 (Type VI secretion protein); ANH97703.1 (Type IV secretion protein Rhs); ANH98020.1 (Hypothetical protein); ANH98021.1 (Type IV secretion protein Rhs); ANH98809.1 (Hypothetical protein); ANH98810.1 (Type IV secretion protein Rhs); ANI00752.1 (Type IV secretion protein Rhs); ANI00754.1 (Protein phosphatase); ANI00755.1 (Type VI secretion protein VasK); ANI00756.1 (Hypothetical protein); ANI00757.1 (Type VI secretion system-associated protein); tssJ (Type VI secretion system-associated lipoprotein); tagH (Hypothetical protein); ANI00762.1 (ClpV1 family T6SS ATPase); tssG (Type VI secretion protein); vasA (Type VI secretion protein); tssE (Type VI secretion protein); tssC (Type VI secretion protein); tssB (Type VI secretion system-associated protein); ANI00770.1 (Type VI secretion system ImpA domain-containing protein) -> Biofilm formation - Pseudomonas aeruginosa, and Phage tail baseplate hub (GPD)
ANH98809.1 (Hypothetical protein); ANI00752.1 (Type IV secretion protein Rhs); ANI00754.1 (Protein phosphatase); ANI00755.1 (Type VI secretion protein VasK); ANI00756.1 (Hypothetical protein); ANI00757.1 (Type VI secretion system-associated protein); tssJ (Type VI secretion system-associated lipoprotein); tagH (Hypothetical protein); ANI00762.1 (ClpV1 family T6SS ATPase); tssG (Type VI secretion protein); vasA (Type VI secretion protein); tssE (Type VI secretion protein); tssC (Type VI secretion protein); tssB (Type VI secretion system-associated protein); ANI00770.1 (Type VI secretion system ImpA domain-containing protein) -> Biofilm formation - Pseudomonas aeruginosa, and Protein ubiquitination
